Arginine and proline metabolism in Rhizobium etli CFN 42
Subsystem of EMBL GEMs Rhizobium etli CFN 42, a genome-scale metabolic model of Rhizobium etli CFN 42. It holds 34 reactions and 39 genes.
The model file names no subsystems; reactions are grouped by the subsystem or pathway that their identifiers have in BiGG, VMH, KEGG or MetaCyc, so a group may be only a fragment of its pathway.

1. Acetylornithine deacetylase, EC 3.5.1.16
   N2-Acetyl-L-ornithine + H2O => Acetate + Ornithine  (cytosol)
   Genes: WP_011428642.1

2. Ornithine carbamoyltransferase, EC 2.1.3.3
   Carbamoyl phosphate + Ornithine <=> L-Citrulline + H+ + Phosphate  (cytosol)
   Genes: WP_011423890.1

3. Argininosuccinate synthase, EC 6.3.4.5
   L-Aspartate + ATP + L-Citrulline => AMP + N(omega)-(L-Arginino)succinate + H+ + Diphosphate  (cytosol)
   Genes: WP_011427116.1

4. Argininosuccinate lyase, EC 4.3.2.1
   N(omega)-(L-Arginino)succinate <=> L-Arginine + Fumarate  (cytosol)
   Genes: WP_011426996.1

5. L Arginine pyruvate transaminase, EC 2.6.1.84
   L-Arginine + Pyruvate <=> L-Alanine + 2-Oxoarginine  (cytosol)

6. Oxoarginine decarboxylase, EC 4.1.1.75
   H+ + 2-Oxoarginine => CO2 + 4-Guanidinobutanal  (cytosol)
   Genes: WP_011428581.1

7. 4 Guanidinobutanoate, EC 1.2.1.54
   H2O + NAD+ + 4-Guanidinobutanal => 2 H+ + NADH + 4 Guanidinobutanoate  (cytosol)
   Genes: WP_011428703.1

8. 4-Guanidinobutanoate amidinohydrolase, EC 3.5.3.7
   H2O + 4 Guanidinobutanoate => 4-Aminobutanoate + Urea  (cytosol)
   Genes: WP_042118482.1

9. 4-aminobutyrate transaminase, EC 2.6.1.19
   4-Aminobutanoate + 2-Oxoglutarate => L-Glutamate + Succinic semialdehyde  (cytosol)
   Genes: WP_011423490.1 or WP_011423889.1 or WP_011425253.1

10. N-acetylglutamate synthase, EC 2.3.1.1
   Acetyl-CoA + L-Glutamate => N-Acetyl-L-glutamate + CoA + H+  (cytosol)
   Genes: WP_011426969.1 or WP_042118325.1

11. Acetylglutamate kinase, EC 2.7.2.8
   N-Acetyl-L-glutamate + ATP => N-Acetyl-L-glutamyl 5-phosphate + ADP  (cytosol)
   Genes: WP_011423809.1

12. N-acetyl-g-glutamyl-phosphate reductase, EC 1.2.1.38
   N-Acetyl-L-glutamate 5-semialdehyde + NADP+ + Phosphate <=> N-Acetyl-L-glutamyl 5-phosphate + H+ + NADPH  (cytosol)
   Genes: WP_011424894.1

13. Acetylornithine transaminase, EC 2.6.1.11
   N2-Acetyl-L-ornithine + 2-Oxoglutarate <=> N-Acetyl-L-glutamate 5-semialdehyde + L-Glutamate  (cytosol)
   Genes: WP_011423889.1

14. N-acetylornithine deacetylase
   N-Acetyl-L-glutamate 5-semialdehyde + H2O => Acetate + L-Glutamate 5-semialdehyde  (cytosol)
   Genes: WP_011428642.1

15. L-glutamate 5-semialdehyde dehydratase (spontaneous)
   L-Glutamate 5-semialdehyde => 1-Pyrroline-5-carboxylate + H+ + H2O  (cytosol)
   Genes: none (spontaneous)

16. 1-pyrroline-5-carboxylate dehydrogenase, EC 1.5.1.12
   1-Pyrroline-5-carboxylate + 2 H2O + NAD+ => L-Glutamate + H+ + NADH  (cytosol)
   Genes: WP_011428690.1

17. Glutamate 5-kinase, EC 2.7.2.11
   ATP + L-Glutamate => ADP + L-Glutamate 5-phosphate  (cytosol)
   Genes: WP_011427251.1

18. Glutamate-5-semialdehyde dehydrogenase, EC 1.2.1.41
   L-Glutamate 5-phosphate + H+ + NADPH => L-Glutamate 5-semialdehyde + NADP+ + Phosphate  (cytosol)
   Genes: WP_011427252.1

19. Glutamate 5 semialdehyde dehydrogenase, EC 1.2.1.41
   L-Glutamate 5-phosphate + H+ + NADH => L-Glutamate 5-semialdehyde + NAD+ + Phosphate  (cytosol)
   Genes: WP_011427252.1

20. Pyrroline-5-carboxylate reductase, EC 1.5.1.2
   1-Pyrroline-5-carboxylate + 2 H+ + NADPH => NADP+ + L-Proline  (cytosol)
   Genes: WP_011426256.1 or WP_011428714.1 or WP_086005060.1

21. Proline dehydrogenase, EC 1.5.99.8
   FAD + L-Proline => 1-Pyrroline-5-carboxylate + FADH2 + H+  (cytosol)
   Genes: WP_011428690.1

22. Pyrroline-5-carboxylate reductase(nadh), EC 1.5.99.8
   1-Pyrroline-5-carboxylate + 2 H+ + NADH => NAD+ + L-Proline  (cytosol)
   Genes: WP_011428714.1

23. Gamma-hydroxybutyrate dehydrogenase (NADH), EC 1.1.1.61
   H+ + NADH + Succinic semialdehyde <=> Gamma-hydroxybutyrate + NAD+  (cytosol)
   Genes: WP_011053340.1

24. Succinate-semialdehyde dehydrogenase (NAD), EC 1.2.1.24
   H2O + NAD+ + Succinic semialdehyde => 2 H+ + NADH + Succinate  (cytosol)
   Genes: WP_011426130.1 or WP_011427659.1 or WP_011427772.1

25. Succinate-semialdehyde dehydrogenase (NADP), EC 1.2.1.79
   H2O + NADP+ + Succinic semialdehyde => 2 H+ + NADPH + Succinate  (cytosol)
   Genes: WP_011423489.1 or WP_011426130.1 or WP_011427659.1 or WP_011428666.1

26. Ornithine cyclodeaminase, EC 4.3.1.12
   Ornithine => Ammonium + L-Proline  (cytosol)
   Genes: WP_011425294.1 or WP_011428489.1

27. Ornithine Decarboxylase, EC 4.1.1.17
   H+ + Ornithine => CO2 + Putrescine  (cytosol)
   Genes: WP_020922297.1

28. Putrescine Transaminase, EC 2.6.1.82
   2-Oxoglutarate + Putrescine => 4-Aminobutanal + L-Glutamate  (cytosol)

29. Aminobutyraldehyde dehydrogenase, EC 1.2.1.3
   4-Aminobutanal + H2O + NAD+ => 4-Aminobutanoate + 2 H+ + NADH  (cytosol)
   Genes: WP_011425015.1 or WP_011426877.1

30. Ornithine transaminase, EC 2.6.1.13
   2-Oxoglutarate + Ornithine => L-Glutamate + L-Glutamate 5-semialdehyde  (cytosol)
   Genes: WP_011423889.1 or WP_011427048.1

31. Agmatinase, EC 3.5.3.11
   Agmatine + H2O => Putrescine + Urea  (cytosol)
   Genes: WP_020920978.1

32. Aminopeptidase (pro-gly)
   H2O + L-Prolinylglycine => Glycine + L-Proline  (cytosol)
   Genes: WP_011423606.1 or WP_011424637.1 or WP_011424789.1

33. Arginine decarboxylase, EC 4.1.1.19
   L-Arginine + H+ => Agmatine + CO2  (periplasm)

34. Carbamoyl-phosphate synthase (glutamine-hydrolysing), EC 6.3.5.5
   2 ATP + L-Glutamine + H2O + Bicarbonate => 2 ADP + Carbamoyl phosphate + L-Glutamate + 2 H+ + Phosphate  (cytosol)
   Genes: WP_011426200.1 or (WP_011424850.1 and WP_011426200.1) or (WP_011426200.1 and WP_011426209.1)